Amino sugar and nucleotide sugar metabolism in Lacinutrix sp. 5H-3-7-4
Subsystem of KBase model GCF_000211855.2, a genome-scale metabolic model of Lacinutrix sp. 5H-3-7-4. It holds 10 reactions and 10 genes.
The model file names no subsystems; reactions are grouped by the subsystem or pathway that their identifiers have in BiGG, VMH, KEGG or MetaCyc, so a group may be only a fragment of its pathway.

1. UDP-N-acetyl-D-glucosamine 2-epimerase, EC 3.2.1.183, 5.1.3.14
   H2O + UDP-N-acetylglucosamine → UDP + N-Acetyl-D-mannosamine  (cytosol)
   Genes: LACAL_RS00610

2. phosphoenolpyruvate:N-acetyl-D-mannosamine C-(1-carboxyvinyl)transferase (phosphate-hydrolysing, 2-carboxy-2-oxoethyl-forming), EC 2.5.1.56, 4.1.3.19
   H2O + Phosphoenolpyruvate + N-Acetyl-D-mannosamine → Phosphate + Neu5Ac  (cytosol)
   Genes: LACAL_RS00615

3. CTP:N-acetylneuraminate cytidylyltransferase, EC 2.7.7.43
   CTP + Neu5Ac → PPi + H+ + CMP-N-acetylneuraminate  (cytosol)
   Genes: LACAL_RS00620

4. UDP-N-acetyl-D-glucosamine 4-epimerase, EC 5.1.3.2, 5.1.3.7
   UDP-N-acetylglucosamine ⇌ UDP-N-acetyl-D-galactosamine  (cytosol)
   Genes: LACAL_RS07490 and LACAL_RS05205 and LACAL_RS00685

5. UDP-N-acetyl-D-glucosamine 2-epimerase, EC 5.1.3.14
   UDP-N-acetylglucosamine ⇌ UDP-N-acetyl-D-mannosamine  (cytosol)
   Genes: LACAL_RS00610

6. UDP-N-acetylmuramate:NADP+ oxidoreductase, EC 1.1.1.158, 1.3.1.98
   NADP + UDP-MurNAc ⇌ NADPH + H+ + UDP-N-acetylglucosamine enolpyruvate  (cytosol)
   Genes: LACAL_RS07220

7. Phosphoenolpyruvate:UDP-N-acetyl-D-glucosamine 1-carboxyvinyl-transferase, EC 2.5.1.7
   UDP-N-acetylglucosamine + Phosphoenolpyruvate ⇌ Phosphate + UDP-N-acetylglucosamine enolpyruvate  (cytosol)
   Genes: LACAL_RS10830

8. chitobiose N-acetylglucosaminohydrolase, EC 3.2.1.52
   H2O + Chitobiose → 2 N-Acetyl-D-glucosamine  (cytosol)
   Genes: LACAL_RS12860

9. D-Glucosamine 1-phosphate 1,6-phosphomutase, EC 5.4.2.10
   D-Glucosamine1-phosphate ⇌ D-Glucosamine phosphate  (cytosol)
   Genes: LACAL_RS14160

10. Acetyl-CoA:D-glucosamine-1-phosphate N-acetyltransferase, EC 2.3.1.157
   Acetyl-CoA + D-Glucosamine1-phosphate → CoA + H+ + N-Acetyl-D-glucosamine1-phosphate  (cytosol)